AGORA2 Photorhabdus luminescens BA1: Aminosugar metabolism
Organism: Photorhabdus luminescens BA1
11 reactions and 11 genes.
Reactions are grouped by the subsystem they have in other AGORA2 strains.

- N-acetyl-D-glucosamine 6-phosphate(2-) + H2O → Acetate + D-Glucosamine 6-phosphate in the cytoplasm. N-Acetylglucosamine-6-Phosphate Deacetylase (EC 3.5.1.25), encoded by BA1DRAFT_RS04985.
- D-Glucosamine 6-phosphate + H2O → D-Fructose 6-phosphate + Ammonium in the cytoplasm. Glucosamine-6-Phosphate Deaminase (EC 3.5.99.6), encoded by BA1DRAFT_RS04980.
- D-Fructose 6-phosphate + L-glutamine → D-Glucosamine 6-phosphate + L-glutamate in the cytoplasm. Glutamine-Fructose-6-Phosphate Transaminase (EC 2.6.1.16), encoded by BA1DRAFT_RS18140.
- N,N-diacetylchitobiose + H2O ⇌ 2 N-acetyl-D-glucosamine in the cytoplasm. Hexosaminidase (EC 3.2.1.52), encoded by BA1DRAFT_RS04940.
- N-Acetyl-D-glucosamine 1-phosphate + H+ + UTP → Diphosphate + UDP-N-acetyl-alpha-D-glucosamine(2-) in the cytoplasm. UDP-N-Acetylglucosamine Diphosphorylase (EC 2.7.7.23), encoded by BA1DRAFT_RS18145 and BA1DRAFT_RS18145.
- UDP-N-acetyl-alpha-D-glucosamine(2-) ⇌ UDP-N-acetyl-D-mannosamine in the cytoplasm. UDP-N-acetylglucosamine 2-epimerase (EC 5.1.3.14), encoded by BA1DRAFT_RS15670 or BA1DRAFT_RS12660.
- H2O + 2 NAD+ + UDP-N-acetyl-D-mannosamine → 3 H+ + 2 NADH + UDP-N-acetyl-D-mannosaminouronate in the cytoplasm. UDP-N-acetyl-D-mannosamine oxidoreductase (EC 1.1.1.336), encoded by BA1DRAFT_RS12665.
- H2O + UDP-N-acetyl-alpha-D-glucosamine(2-) ⇌ N-acetyl-D-mannosamine + H+ + UDP in the cytoplasm. UDP-N-acetyl-D-glucosamine 2-epimerase (Hydrolysis) (EC 3.2.1.183, 5.1.3.14, 5.1.3.7), encoded by BA1DRAFT_RS12660 or BA1DRAFT_RS15670.
- UDP-N-acetyl-alpha-D-glucosamine(2-) ⇌ UDP-N-acetyl-D-galactosamine(2-) in the cytoplasm. UDP-N-Acetylglucosamine 4-Epimerase (EC 5.1.3.7), encoded by BA1DRAFT_RS10350.
- (R)-3-Hydroxytetradecanoyl-[acyl-carrier protein] + UDP-N-acetyl-alpha-D-glucosamine(2-) ⇌ acyl carrier protein + UDP-3-O-(3-hydroxytetradecanoyl)-N-acetylglucosamine in the cytoplasm. UDP-N-acetylglucosamine acyltransferase (EC 2.3.1.129), encoded by BA1DRAFT_RS22690.
- Phosphoenolpyruvate + UDP-N-acetyl-alpha-D-glucosamine(2-) ⇌ phosphate + UDP-N-acetyl-3-O-(1-carboxyvinyl)-D-glucosamine in the cytoplasm. UDP-N-acetylglucosamine 1-carboxyvinyltransferase (EC 2.5.1.7), encoded by BA1DRAFT_RS02925.